Komagataella_pastoris (Yeast-Species-GEMs, models): Biosynthesis of antibiotics (part 1 of 2)
Organism: Komagataella pastoris
274 reactions and 180 genes.

1. 2-deoxy-D-arabino-heptulosonate 7-phosphate synthetase, EC 2.5.1.54
   D-erythrose 4-phosphate + H2O + phosphoenolpyruvate → 7-phospho-2-dehydro-3-deoxy-D-arabino-heptonic acid + phosphate  (mitochondrion)
   Genes: PAS_chr3_0936 or PAS_chr1-4_0218

2. 2-oxo-4-methyl-3-carboxypentanoate decarboxylation, EC 2.6.1.42
   (2S)-2-isopropyl-3-oxosuccinate + H+ → 4-methyl-2-oxopentanoate + CO2  (cytoplasm)
   Genes: PAS_chr4_0249

3. 4-methyl-2-oxopentanoate decarboxylase, EC 4.1.1.-
   4-methyl-2-oxopentanoate + H+ → 3-methylbutanal + CO2  (cytoplasm)
   Genes: PAS_chr3_0188

4. aldehyde dehydrogenase (isoamyl alcohol, NAD), EC 1.1.1.-, 1.1.1.1, 1.1.1.284
   3-methylbutanal + H+ + NADH → isoamylol + NAD  (cytoplasm)
   Genes: PAS_chr2-1_0472 or PAS_chr3_1028

5. aldehyde dehydrogenase (isoamyl alcohol, NADP), EC 1.1.1.2
   3-methylbutanal + H+ + NADPH → isoamylol + NADP(+)  (cytoplasm)
   Genes: PAS_chr4_0576 or PAS_chr1-1_0357 or PAS_c157_0001

6. aldehyde dehydrogenase (acetaldehyde, NADP), EC 1.2.1.4
   acetaldehyde + H2O + NADP(+) → acetate + 2 H+ + NADPH  (cytoplasm)
   Genes: PAS_chr3_0987 or PAS_chr4_0043 or PAS_chr2-1_0853

7. acetyl-CoA synthetase, EC 6.2.1.1
   acetate + ATP + CoA → acetyl-CoA + AMP + diphosphate  (cytoplasm)
   Genes: PAS_chr3_0403 or PAS_chr2-1_0767

8. acetyl-CoA C-acetyltransferase, EC 2.3.1.9
   2 acetyl-CoA ⇌ acetoacetyl-CoA + CoA  (cytoplasm)
   Genes: PAS_chr1-4_0304

9. hydroxymethylglutaryl CoA synthase, EC 2.3.3.10
   acetoacetyl-CoA + acetyl-CoA + H2O → 3-hydroxy-3-methylglutaryl-CoA + CoA + H+  (cytoplasm)
   Genes: PAS_chr2-1_0191

10. hydroxymethylglutaryl CoA reductase, EC 1.1.1.34
   3-hydroxy-3-methylglutaryl-CoA + 2 H+ + 2 NADPH → (R)-mevalonate + CoA + 2 NADP(+)  (cytoplasm)
   Genes: PAS_chr2-2_0476

11. mevalonate kinase (atp), EC 2.7.1.36
   (R)-mevalonate + ATP → (R)-5-phosphomevalonic acid + ADP + H+  (cytoplasm)
   Genes: PAS_chr1-3_0187

12. phosphomevalonate kinase, EC 2.7.4.2
   (R)-5-phosphomevalonic acid + ATP → (R)-5-diphosphomevalonic acid + ADP  (cytoplasm)
   Genes: PAS_chr2-2_0318

13. mevalonate pyrophoshate decarboxylase, EC 4.1.1.33
   (R)-5-diphosphomevalonic acid + ATP → ADP + CO2 + isopentenyl diphosphate + phosphate  (cytoplasm)
   Genes: PAS_chr1-4_0003

14. dimethylallyltranstransferase, EC 2.5.1.1, 2.5.1.10
   isopentenyl diphosphate + prenyl diphosphate(3-) → diphosphate + geranyl diphosphate  (cytoplasm)
   Genes: PAS_chr1-4_0314

15. geranyltranstransferase, EC 2.5.1.1, 2.5.1.10
   geranyl diphosphate + isopentenyl diphosphate → farnesyl diphosphate + diphosphate  (cytoplasm)
   Genes: PAS_chr1-4_0314

16. farnesyltranstransferase, EC 2.5.1.-, 2.5.1.1, 2.5.1.10, 2.5.1.29
   farnesyl diphosphate + isopentenyl diphosphate → geranylgeranyl diphosphate + diphosphate  (cytoplasm)
   Genes: PAS_chr3_1007

17. squalene synthase, EC 2.5.1.21
   2 farnesyl diphosphate + H+ + NADPH → 2 diphosphate + NADP(+) + squalene  (cytoplasm)
   Genes: PAS_chr3_0317

18. aldehyde dehydrogenase (indole-3-acetaldehyde, NADP), EC 1.2.1.4
   H2O + indol-3-ylacetaldehyde + NADP(+) → 2 H+ + indole-3-acetate + NADPH  (cytoplasm)
   Genes: PAS_chr3_0987 or PAS_chr4_0043 or PAS_chr2-1_0853

19. C-3 sterol dehydrogenase, EC 1.1.1.170
   NADP(+) + zymosterol intermediate 1c → CO2 + H+ + NADPH + zymosterol intermediate 2  (cytoplasm)
   Genes: PAS_chr1-4_0604

20. C-3 sterol keto reductase (zymosterol), EC 1.1.1.270
   H+ + NADPH + zymosterol intermediate 2 → NADP(+) + zymosterol  (cytoplasm)
   Genes: PAS_chr2-1_0628

21. glucose 6-phosphate dehydrogenase, EC 1.1.1.49
   D-glucose 6-phosphate + NADP(+) → 6-O-phosphono-D-glucono-1,5-lactone + H+ + NADPH  (cytoplasm)
   Genes: PAS_chr2-1_0309

22. 6-phosphogluconolactonase, EC 3.1.1.31
   6-O-phosphono-D-glucono-1,5-lactone + H2O → 6-phospho-D-gluconate + H+  (cytoplasm)
   Genes: PAS_chr3_1126

23. phosphogluconate dehydrogenase, EC 1.1.1.44
   6-phospho-D-gluconate + NADP(+) → CO2 + D-ribulose 5-phosphate + NADPH  (cytoplasm)
   Genes: PAS_chr3_0277

24. ribose-5-phosphate isomerase, EC 5.3.1.6
   D-ribulose 5-phosphate ⇌ ribose-5-phosphate  (cytoplasm)
   Genes: PAS_chr4_0213

25. phosphopentomutase, EC 5.4.2.2, 5.4.2.7
   alpha-D-ribose 1-phosphate(2-) ⇌ ribose-5-phosphate  (cytoplasm)
   Genes: PAS_chr1-4_0264 or PAS_chr2-1_0772

26. phosphoribosylpyrophosphate synthetase, EC 2.7.6.1
   ATP + ribose-5-phosphate → AMP + H+ + PRPP  (cytoplasm)
   Genes: (PAS_chr1-1_0006 and PAS_chr1-1_0436) or (PAS_chr1-1_0006 and PAS_chr3_0062) or (PAS_chr1-1_0436 and PAS_chr2-2_0174)

27. anthranilate phosphoribosyltransferase, EC 2.4.2.18
   anthranilate + PRPP → diphosphate + N-(5-phospho-beta-D-ribosyl)anthranilate  (cytoplasm)
   Genes: PAS_chr4_0294

28. phosphoribosylanthranilate isomerase, EC 5.3.1.24
   N-(5-phospho-beta-D-ribosyl)anthranilate → 1-(2-carboxyphenylamino)-1-deoxy-D-ribulose 5-phosphate  (cytoplasm)
   Genes: PAS_chr1-3_0029

29. indole-3-glycerol-phosphate synthase, EC 4.1.1.48, 4.1.3.27
   1-(2-carboxyphenylamino)-1-deoxy-D-ribulose 5-phosphate + H+ → 1-C-(indol-3-yl)glycerol 3-phosphate + CO2 + H2O  (cytoplasm)
   Genes: PAS_chr3_0962

30. tryptophan synthase (indoleglycerol phosphate), EC 4.2.1.20
   1-C-(indol-3-yl)glycerol 3-phosphate + L-serine → glyceraldehyde 3-phosphate + H2O + L-tryptophan  (cytoplasm)
   Genes: PAS_chr2-1_0679

31. fructose-bisphosphate aldolase, EC 4.1.2.13
   D-fructose 1,6-bisphosphate ⇌ dihydroxyacetone phosphate + glyceraldehyde 3-phosphate  (cytoplasm)
   Genes: PAS_chr1-1_0072 or PAS_chr1-1_0319

32. D-fructose 1-phosphate D-glyceraldehyde-3-phosphate-lyase, EC 4.1.2.13
   D-fructose 1-phosphate ⇌ D-glyceraldehyde + dihydroxyacetone phosphate  (cytoplasm)
   Genes: PAS_chr1-1_0072 or PAS_chr1-1_0319

33. sedoheptulose 1,7-bisphosphate D-glyceraldehyde-3-phosphate-lyase, EC 4.1.2.13
   sedoheptulose 1,7-bisphosphate ⇌ D-erythrose 4-phosphate + dihydroxyacetone phosphate  (cytoplasm)
   Genes: PAS_chr1-1_0072 or PAS_chr1-1_0319

34. 3-deoxy-D-arabino-heptulosonate 7-phosphate synthetase, EC 2.5.1.54
   D-erythrose 4-phosphate + H2O + phosphoenolpyruvate → 7-phospho-2-dehydro-3-deoxy-D-arabino-heptonic acid + phosphate  (cytoplasm)
   Genes: PAS_chr1-4_0218 or PAS_chr3_0936

35. 3-dehydroquinate synthase, EC 1.1.1.25, 2.5.1.19, 2.7.1.71, 4.2.1.10, 4.2.3.4
   7-phospho-2-dehydro-3-deoxy-D-arabino-heptonic acid → 3-dehydroquinate + phosphate  (cytoplasm)
   Genes: PAS_chr3_0506

36. 3-dehydroquinate dehydratase, EC 1.1.1.25, 2.5.1.19, 2.7.1.71, 4.2.1.10, 4.2.3.4
   3-dehydroquinate → 3-dehydroshikimate + H2O  (cytoplasm)
   Genes: PAS_chr3_0506

37. shikimate dehydrogenase, EC 1.1.1.25, 2.5.1.19, 2.7.1.71, 4.2.1.10, 4.2.3.4
   3-dehydroshikimate + H+ + NADPH → NADP(+) + shikimate  (cytoplasm)
   Genes: PAS_chr3_0506

38. isocitrate dehydrogenase (NADP), EC 1.1.1.42
   isocitrate + NADP(+) → 2-oxoglutarate + CO2 + NADPH  (cytoplasm)
   Genes: PAS_chr1-1_0233 or PAS_chr2-1_0580

39. 2-aminoadipate transaminase, EC 2.6.1.39, 2.6.1.57, 2.6.1.7
   2-oxoadipic acid + L-glutamate ⇌ 2-oxoglutarate + L-2-aminoadipate  (cytoplasm)
   Genes: PAS_chr1-4_0579 or PAS_chr1-4_0608 or PAS_chr3_1132

40. aspartate transaminase, EC 2.6.1.1
   2-oxoglutarate + L-aspartate ⇌ L-glutamate + oxaloacetate  (cytoplasm)
   Genes: PAS_chr4_0974 or PAS_chr1-1_0200

41. glutamate 5-kinase, EC 2.7.2.11
   ATP + L-glutamate → ADP + L-gamma-glutamyl phosphate  (cytoplasm)
   Genes: PAS_chr3_0295

42. glutamate-5-semialdehyde dehydrogenase, EC 1.2.1.41
   H+ + L-gamma-glutamyl phosphate + NADPH → L-glutamic 5-semialdehyde + NADP(+) + phosphate  (cytoplasm)
   Genes: PAS_chr4_0665

43. prephenate dehydrogenase (NADP), EC 1.3.1.13
   NADP(+) + prephenate → 3-(4-hydroxyphenyl)pyruvate + CO2 + NADPH  (cytoplasm)
   Genes: PAS_chr2-2_0317

44. tyrosine transaminase, EC 2.6.1.39, 2.6.1.57
   3-(4-hydroxyphenyl)pyruvate + L-glutamate ⇌ 2-oxoglutarate + L-tyrosine  (cytoplasm)
   Genes: PAS_chr1-4_0608

45. glutamate synthase (NADH2), EC 1.4.1.14
   2-oxoglutarate + H+ + L-glutamine + NADH → 2 L-glutamate + NAD  (cytoplasm)
   Genes: PAS_chr3_1247

46. histidinol-phosphate transaminase, EC 2.6.1.9
   3-(imidazol-4-yl)-2-oxopropyl dihydrogen phosphate + L-glutamate → 2-oxoglutarate + L-histidinol phosphate  (cytoplasm)
   Genes: PAS_chr2-1_0684

47. isoleucine transaminase, EC 2.6.1.42
   2-oxoglutarate + L-isoleucine ⇌ (S)-3-methyl-2-oxopentanoate + L-glutamate  (cytoplasm)
   Genes: PAS_chr4_0249

48. 3-methyl-2-oxopentanoate decarboxylase, EC 4.1.1.-, 4.1.1.1, 4.1.1.43, 4.1.1.74
   (S)-3-methyl-2-oxopentanoate + H+ → 2-methylbutanal + CO2  (cytoplasm)
   Genes: PAS_chr3_0188

49. aldehyde dehydrogenase (2-methylbutanol, NAD), EC 1.1.1.-, 1.1.1.1, 1.1.1.284
   2-methylbutanal + H+ + NADH → 2-methylbutanol + NAD  (cytoplasm)
   Genes: PAS_chr2-1_0472 or PAS_chr3_1028

50. aldehyde dehydrogenase (2-methylbutanol, NADP), EC 1.1.1.-, 1.1.1.2
   2-methylbutanal + H+ + NADPH → 2-methylbutanol + NADP(+)  (cytoplasm)
   Genes: PAS_chr4_0576 or PAS_chr1-1_0357 or PAS_chr1-1_0360 or PAS_c157_0001

51. leucine transaminase, EC 2.6.1.42
   2-oxoglutarate + L-leucine ⇌ 4-methyl-2-oxopentanoate + L-glutamate  (cytoplasm)
   Genes: PAS_chr4_0249

52. phenylalanine transaminase, EC 2.6.1.39, 2.6.1.57
   2-oxoglutarate + L-phenylalanine ⇌ keto-phenylpyruvate + L-glutamate  (cytoplasm)
   Genes: PAS_chr1-4_0608

53. phenylalanine transaminase, EC 2.6.1.57, 2.6.1.7
   L-phenylalanine + pyruvate ⇌ keto-phenylpyruvate + L-alanine  (cytoplasm)
   Genes: PAS_chr4_0147

54. tryptophan transaminase, EC 2.6.1.57, 2.6.1.7
   keto-phenylpyruvate + L-tryptophan → indole-3-pyruvate + L-phenylalanine  (cytoplasm)
   Genes: PAS_chr4_0147

55. indole-3-pyruvate decarboxylase, EC 4.1.1.-, 4.1.1.1, 4.1.1.43, 4.1.1.74
   H+ + indole-3-pyruvate → CO2 + indol-3-ylacetaldehyde  (cytoplasm)
   Genes: PAS_chr3_0188

56. aldehyde dehydrogenase (tryptophol, NAD), EC 1.1.1.-, 1.1.1.1, 1.1.1.284
   H+ + indol-3-ylacetaldehyde + NADH → NAD + tryptophol  (cytoplasm)
   Genes: PAS_chr2-1_0472 or PAS_chr3_1028

57. alanine glyoxylate aminotransferase, EC 2.6.1.44
   glyoxylate + L-alanine → L-glycine + pyruvate  (cytoplasm)
   Genes: PAS_chr4_0416

58. glycine hydroxymethyltransferase, EC 2.1.2.1
   L-serine + THF ⇌ 5,10-methylenetetrahydrofolate + H2O + L-glycine  (cytoplasm)
   Genes: PAS_chr4_0415 or PAS_chr4_0587

59. phosphoribosylglycinamidine synthetase, EC 6.3.3.1, 6.3.4.13
   5-phosphoribosylamine + ATP + L-glycine → 5-phospho-ribosyl-glycineamide + ADP + H+ + phosphate  (cytoplasm)
   Genes: PAS_chr3_0770

60. glycinamide ribotide transformylase, EC 2.1.2.2
   10-formyl-THF + 5-phospho-ribosyl-glycineamide → 5'-phosphoribosyl-N-formylglycineamide + H+ + THF  (cytoplasm)
   Genes: PAS_chr2-1_0121

61. 5'-phosphoribosylformyl glycinamidine synthetase, EC 6.3.5.3
   5'-phosphoribosyl-N-formylglycineamide + ATP + H2O + L-glutamine → 5'-phosphoribosyl-N-formylglycineamidine + ADP + H+ + L-glutamate + phosphate  (cytoplasm)
   Genes: PAS_chr1-4_0551

62. phopshoribosylaminoimidazole synthetase, EC 6.3.3.1, 6.3.4.13
   5'-phosphoribosyl-N-formylglycineamidine + ATP → 5'-phosphoribosyl-5-aminoimidazole + ADP + 2 H+ + phosphate  (cytoplasm)
   Genes: PAS_chr3_0770

63. phosphoserine transaminase, EC 2.6.1.52
   3-phospho-hydroxypyruvate + L-glutamate → 2-oxoglutarate + 3-phospho-serine  (cytoplasm)
   Genes: PAS_chr3_0566

64. L-erythro-4-hydroxyglutamate:2-oxoglutarate aminotransferase, EC 2.6.1.1
   2-oxoglutarate + erythro-4-hydroxy-L-glutamic acid → 4-hydroxy-2-oxoglutarate + L-glutamate  (cytoplasm)
   Genes: PAS_chr4_0974

65. saccharopine dehydrogenase (NADP, L-glutamate forming), EC 1.5.1.10
   H+ + L-allysine + L-glutamate + NADPH → H2O + L-saccharopine + NADP(+)  (cytoplasm)
   Genes: PAS_chr3_0528

66. saccharopine dehydrogenase (NAD, L-lysine forming), EC 1.5.1.7
   H2O + L-saccharopine + NAD → 2-oxoglutarate + H+ + L-lysine + NADH  (cytoplasm)
   Genes: PAS_chr1-1_0447

67. ornithine transaminase, EC 2.6.1.13
   2-oxoglutarate + ornithine → L-glutamate + L-glutamic 5-semialdehyde  (cytoplasm)
   Genes: PAS_chr3_0410

68. valine transaminase, EC 2.6.1.42
   2-oxoglutarate + L-valine ⇌ 3-methyl-2-oxobutanoate + L-glutamate  (cytoplasm)
   Genes: PAS_chr4_0249

69. 3-methyl-2-oxobutanoate decarboxylase, EC 4.1.1.-, 4.1.1.1, 4.1.1.43, 4.1.1.74
   3-methyl-2-oxobutanoate + H+ → CO2 + isobutyraldehyde  (cytoplasm)
   Genes: PAS_chr3_0188

70. aldehyde dehydrogenase (isobutyl alcohol, NAD), EC 1.1.1.-, 1.1.1.1, 1.1.1.284
   H+ + isobutyraldehyde + NADH → isobutanol + NAD  (cytoplasm)
   Genes: PAS_chr2-1_0472 or PAS_chr3_1028

71. aldehyde dehydrogenase (isobutyl alcohol, NADP), EC 1.1.1.2
   H+ + isobutyraldehyde + NADPH → isobutanol + NADP(+)  (cytoplasm)
   Genes: PAS_chr4_0576 or PAS_chr1-1_0357 or PAS_c157_0001

72. tryptophan transaminase, EC 2.6.1.39, 2.6.1.57
   2-oxoglutarate + L-tryptophan → indole-3-pyruvate + L-glutamate  (cytoplasm)
   Genes: PAS_chr1-4_0608

73. phosphoserine phosphatase (L-serine), EC 3.1.3.3
   3-phospho-serine + H2O → L-serine + phosphate  (cytoplasm)
   Genes: PAS_chr4_0285

74. cystathionine beta-synthase, EC 4.2.1.22
   L-homocysteine + L-serine → H2O + L-cystathionine  (cytoplasm)
   Genes: PAS_chr2-2_0137

75. cystathionine g-lyase, EC 4.4.1.1
   H2O + L-cystathionine → 2-oxobutanoate + ammonium + L-cysteine  (cytoplasm)
   Genes: PAS_chr1-4_0489

76. cystathionine gamma-synthase, EC 2.5.1.48
   L-cysteine + O-acetyl-L-homoserine → acetate + H+ + L-cystathionine  (cytoplasm)
   Genes: PAS_chr2-1_0752

77. O-succinylhomoserine lyase (L-cysteine), EC 4.4.1.1
   L-cysteine + O-succinyl-L-homoserine ⇌ H+ + L-cystathionine + succinate  (cytoplasm)
   Genes: PAS_chr2-1_0752 or PAS_chr1-4_0489

78. phosphoribosylaminoimidazolecarboxamide formyltransferase, EC 2.1.2.3, 3.5.4.10
   10-formyl-THF + AICAR ⇌ phosphoribosyl-formamido-carboxamide + THF  (cytoplasm)
   Genes: PAS_chr2-1_0660

79. inosine monophosphate cyclohydrolase, EC 2.1.2.3, 3.5.4.10
   phosphoribosyl-formamido-carboxamide ⇌ H2O + IMP  (cytoplasm)
   Genes: PAS_chr2-1_0660

80. pyruvate decarboxylase, EC 4.1.1.-, 4.1.1.1, 4.1.1.43, 4.1.1.74
   H+ + pyruvate → acetaldehyde + CO2  (cytoplasm)
   Genes: PAS_chr3_0188

81. acetaldehyde condensation, EC 4.1.1.-, 4.1.1.1, 4.1.1.43, 4.1.1.74
   2 acetaldehyde → (R)-acetoin  (cytoplasm)
   Genes: PAS_chr3_0188

82. pyruvate decarboxylase (acetoin-forming), EC 4.1.1.-, 4.1.1.1, 4.1.1.43, 4.1.1.74
   acetaldehyde + H+ + pyruvate → (R)-acetoin + CO2  (cytoplasm)
   Genes: PAS_chr3_0188

83. alcohol dehydrogenase, (acetaldehyde to ethanol), EC 1.1.1.1
   acetaldehyde + H+ + NADH → ethanol + NAD  (cytoplasm)
   Genes: PAS_chr2-1_0472

84. alcohol dehydrogenase (ethanol to acetaldehyde), EC 1.1.1.1
   ethanol + NAD → acetaldehyde + H+ + NADH  (cytoplasm)
   Genes: PAS_chr2-1_0472

85. tyrosine transaminase, EC 2.6.1.57, 2.6.1.7
   3-(4-hydroxyphenyl)pyruvate + L-alanine ⇌ L-tyrosine + pyruvate  (cytoplasm)
   Genes: PAS_chr4_0147

86. phosphoenolpyruvate carboxykinase, EC 4.1.1.49
   ATP + oxaloacetate → ADP + CO2 + phosphoenolpyruvate  (cytoplasm)
   Genes: PAS_FragB_0061

87. 3-phosphoshikimate 1-carboxyvinyltransferase, EC 1.1.1.25, 2.5.1.19, 2.7.1.71, 4.2.1.10, 4.2.3.4
   3-phosphoshikimic acid + phosphoenolpyruvate → 5-O-(1-carboxyvinyl)-3-phosphoshikimic acid + phosphate  (cytoplasm)
   Genes: PAS_chr3_0506

88. chorismate synthase, EC 4.2.3.5
   5-O-(1-carboxyvinyl)-3-phosphoshikimic acid → chorismate + phosphate  (cytoplasm)
   Genes: PAS_chr2-1_0637

89. anthranilate synthase, EC 4.1.3.27
   chorismate + L-glutamine → anthranilate + H+ + L-glutamate + pyruvate  (cytoplasm)
   Genes: PAS_chr2-1_0158 and PAS_chr3_0962

90. chorismate mutase, EC 5.4.99.5
   chorismate → prephenate  (cytoplasm)
   Genes: PAS_chr4_0050

91. prephenate dehydratase, EC 4.2.1.51
   H+ + prephenate → CO2 + H2O + keto-phenylpyruvate  (cytoplasm)
   Genes: PAS_chr4_0437

92. enolase, EC 4.2.1.11
   2-phospho-D-glyceric acid ⇌ H2O + phosphoenolpyruvate  (cytoplasm)
   Genes: PAS_chr3_0082

93. pyruvate kinase, EC 2.7.1.40
   ADP + H+ + phosphoenolpyruvate → ATP + pyruvate  (cytoplasm)
   Genes: PAS_chr2-1_0769

94. L-aminoadipate-semialdehyde dehydrogenase (NADPH), EC 1.2.1.31, 1.2.1.95, 2.7.8.7
   ATP + H+ + L-2-aminoadipate + NADPH → AMP + diphosphate + L-allysine + NADP(+)  (cytoplasm)
   Genes: PAS_chr1-4_0153 and PAS_chr4_0793

95. shikimate kinase, EC 1.1.1.25, 2.5.1.19, 2.7.1.71, 4.2.1.10, 4.2.3.4
   ATP + shikimate → 3-phosphoshikimic acid + ADP + H+  (cytoplasm)
   Genes: PAS_chr3_0506

96. transaldolase, EC 2.2.1.2
   glyceraldehyde 3-phosphate + sedoheptulose 7-phosphate ⇌ D-erythrose 4-phosphate + D-fructose 6-phosphate  (cytoplasm)
   Genes: PAS_chr2-2_0337

97. transketolase 2, EC 2.2.1.1
   D-erythrose 4-phosphate + D-xylulose 5-phosphate ⇌ D-fructose 6-phosphate + glyceraldehyde 3-phosphate  (cytoplasm)
   Genes: PAS_chr3_0834 or PAS_chr3_0834 or PAS_chr1-4_0150

98. glucose-6-phosphate isomerase, EC 5.3.1.9
   D-glucose 6-phosphate ⇌ D-fructose 6-phosphate  (cytoplasm)
   Genes: PAS_chr3_0456

99. glutamine-fructose-6-phosphate transaminase, EC 2.6.1.16
   D-fructose 6-phosphate + L-glutamine → alpha-D-glucosamine 6-phosphate + L-glutamate  (cytoplasm)
   Genes: PAS_chr2-1_0626

100. phosphoglucosamine mutase, EC 5.4.2.3
   alpha-D-glucosamine 1-phosphate ⇌ alpha-D-glucosamine 6-phosphate  (cytoplasm)
   Genes: PAS_chr1-1_0067

101. mannose-6-phosphate isomerase, EC 5.3.1.8
   D-mannose 6-phosphate ⇌ D-fructose 6-phosphate  (cytoplasm)
   Genes: PAS_chr3_1115

102. phosphofructokinase, EC 2.7.1.11
   ATP + D-fructose 6-phosphate → ADP + D-fructose 1,6-bisphosphate + H+  (cytoplasm)
   Genes: PAS_chr2-1_0402 or PAS_chr1-4_0047

103. fructose-bisphosphatase, EC 3.1.3.11
   D-fructose 1,6-bisphosphate + H2O → D-fructose 6-phosphate + phosphate  (cytoplasm)
   Genes: PAS_chr3_0868

104. glyceraldehyde-3-phosphate dehydrogenase, EC 1.2.1.12
   glyceraldehyde 3-phosphate + NAD + phosphate ⇌ 1,3-bisphospho-D-glycerate + H+ + NADH  (cytoplasm)
   Genes: PAS_chr2-1_0437

105. diphosphoglyceromutase, EC 5.4.2.11
   1,3-bisphospho-D-glycerate ⇌ 2,3-bisphospho-D-glyceric acid + H+  (cytoplasm)
   Genes: PAS_chr3_0826

106. phosphoglycerate kinase, EC 2.7.2.3
   1,3-bisphospho-D-glycerate + ADP ⇌ 3-phosphonato-D-glycerate(3-) + ATP  (cytoplasm)
   Genes: PAS_chr1-4_0292

107. phosphoglycerate dehydrogenase, EC 1.1.1.399, 1.1.1.95
   3-phosphonato-D-glycerate(3-) + NAD → 3-phospho-hydroxypyruvate + H+ + NADH  (cytoplasm)
   Genes: PAS_chr2-1_0657

108. phosphoglycerate mutase, EC 5.4.2.11
   3-phosphonato-D-glycerate(3-) ⇌ 2-phospho-D-glyceric acid  (cytoplasm)
   Genes: PAS_chr1-1_0427 or PAS_chr3_0826

109. transketolase 1, EC 2.2.1.1
   D-xylulose 5-phosphate + ribose-5-phosphate ⇌ glyceraldehyde 3-phosphate + sedoheptulose 7-phosphate  (cytoplasm)
   Genes: PAS_chr3_0834 or PAS_chr3_0834 or PAS_chr1-4_0150

110. triose-phosphate isomerase, EC 5.3.1.1
   dihydroxyacetone phosphate ⇌ glyceraldehyde 3-phosphate  (cytoplasm)
   Genes: PAS_chr3_0951

111. phosphofructokinase (s7p), EC 2.7.1.11
   ATP + sedoheptulose 7-phosphate → ADP + H+ + sedoheptulose 1,7-bisphosphate  (cytoplasm)
   Genes: PAS_chr2-1_0402 or PAS_chr1-4_0047

112. sedoheptulose bisphosphatase, EC 3.1.3.37
   sedoheptulose 1,7-bisphosphate → phosphate + sedoheptulose 7-phosphate  (cytoplasm)
   Genes: PAS_chr2-2_0177

113. phosphoribosylpyrophosphate amidotransferase, EC 2.4.2.14
   H2O + L-glutamine + PRPP → 5-phosphoribosylamine + diphosphate + L-glutamate  (cytoplasm)
   Genes: PAS_chr1-1_0430

114. ribulose 5-phosphate 3-epimerase, EC 5.1.3.1
   D-ribulose 5-phosphate ⇌ D-xylulose 5-phosphate  (cytoplasm)
   Genes: PAS_chr3_0442

115. S-adenosyl-methionine delta-24-sterol-c-methyltransferase, EC 2.1.1.41
   S-adenosyl-L-methionine + zymosterol → fecosterol + H+ + S-adenosyl-L-homocysteine  (cytoplasm)
   Genes: PAS_chr3_0371

116. C-8 sterol isomerase, EC 5.-.-.-
   fecosterol → episterol  (cytoplasm)
   Genes: PAS_chr4_0198

117. C-5 sterol desaturase, EC 1.14.19.20
   episterol + H+ + NADPH + oxygen → ergosta-5,7,24(28)-trien-3beta-ol + 2 H2O + NADP(+)  (cytoplasm)
   Genes: PAS_chr1-4_0367

118. C-22 sterol desaturase (NADP), EC 1.14.19.41
   ergosta-5,7,24(28)-trien-3beta-ol + H+ + NADPH + oxygen → ergosta-5,7,22,24(28)-tetraen-3beta-ol + 2 H2O + NADP(+)  (cytoplasm)
   Genes: PAS_chr3_0507

119. isopentenyl-diphosphate D-isomerase, EC 5.3.3.2
   isopentenyl diphosphate ⇌ prenyl diphosphate(3-)  (cytoplasm)
   Genes: PAS_chr1-4_0429

120. mevalonate kinase (ctp), EC 2.7.1.36
   (R)-mevalonate + CTP → (R)-5-phosphomevalonic acid + CDP + H+  (cytoplasm)
   Genes: PAS_chr1-3_0187

121. nucleoside diphosphate kinase, EC 2.7.4.6
   ATP + CDP → ADP + CTP  (cytoplasm)
   Genes: PAS_chr2-2_0059

122. mevalonate kinase (gtp), EC 2.7.1.36
   (R)-mevalonate + GTP → (R)-5-phosphomevalonic acid + GDP + H+  (cytoplasm)
   Genes: PAS_chr1-3_0187

123. mevalonate kinase (UTP), EC 2.7.1.36
   (R)-mevalonate + UTP → (R)-5-phosphomevalonic acid + H+ + UDP  (cytoplasm)
   Genes: PAS_chr1-3_0187

124. homoserine O-trans-acetylase, EC 2.3.1.31
   acetyl-CoA + L-homoserine → CoA + O-acetyl-L-homoserine  (cytoplasm)
   Genes: PAS_chr4_0865

125. O-acetylhomoserine (thiol)-lyase, EC 2.5.1.47, 2.5.1.49
   methanethiol + O-acetyl-L-homoserine → acetate + H+ + L-methionine  (cytoplasm)
   Genes: PAS_chr4_0330

126. O-acetylhomoserine (thiol)-lyase, EC 2.5.1.47, 2.5.1.49
   hydrogen sulfide + O-acetyl-L-homoserine → acetate + H+ + L-homocysteine  (cytoplasm)
   Genes: PAS_chr4_0330

127. 2-oxo-4-methyl-3-carboxypentanoate decarboxylation, EC 2.6.1.42
   (2S)-2-isopropyl-3-oxosuccinate + H+ → 4-methyl-2-oxopentanoate + CO2  (mitochondrion)
   Genes: PAS_chr4_0249

128. leucine transaminase, EC 2.6.1.42
   2-oxoglutarate + L-leucine ⇌ 4-methyl-2-oxopentanoate + L-glutamate  (mitochondrion)
   Genes: PAS_chr4_0249

129. acteylornithine transaminase, EC 2.6.1.11
   2-acetamido-5-oxopentanoate + L-glutamate → 2-oxoglutarate + N(2)-acetyl-L-ornithine  (mitochondrion)
   Genes: PAS_chr4_0645

130. isoleucine transaminase, EC 2.6.1.42
   2-oxoglutarate + L-isoleucine ⇌ (S)-3-methyl-2-oxopentanoate + L-glutamate  (mitochondrion)
   Genes: PAS_chr4_0249

131. aspartate transaminase, EC 2.6.1.1
   L-glutamate + oxaloacetate → 2-oxoglutarate + L-aspartate  (mitochondrion)
   Genes: PAS_chr1-1_0200

132. L-erythro-4-hydroxyglutamate:2-oxoglutarate aminotransferase, EC 2.6.1.1
   2-oxoglutarate + erythro-4-hydroxy-L-glutamic acid → 4-hydroxy-2-oxoglutarate + L-glutamate  (mitochondrion)
   Genes: PAS_chr1-1_0200

133. N-acteylglutamate synthase, EC 2.3.1.1, 2.3.1.35
   acetyl-CoA + L-glutamate ⇌ CoA + H+ + N-acetyl-L-glutamate  (mitochondrion)
   Genes: PAS_chr1-4_0215 or PAS_chr3_1159

134. acetylglutamate kinase, EC 1.2.1.38, 2.7.2.8
   ATP + N-acetyl-L-glutamate → ADP + N-acetyl-L-gamma-glutamyl phosphate  (mitochondrion)
   Genes: PAS_chr2-1_0168

135. N-acetyl-g-glutamyl-phosphate reductase, EC 1.2.1.38, 2.7.2.8
   H+ + N-acetyl-L-gamma-glutamyl phosphate + NADPH → 2-acetamido-5-oxopentanoate + NADP(+) + phosphate  (mitochondrion)
   Genes: PAS_chr2-1_0168